# Glycerophospholipid metabolism - Variovorax boronicumulans
KEGG pathway vbo00564
Organism: Variovorax boronicumulans (Prokaryotes > Bacteria > Betaproteobacteria > Variovorax)
Derived from the reference map by orthology, which does not show that the pathway is active here.
Class: Metabolism > Lipid metabolism

Phosphatidylethanolamine (PE) biosynthesis, PA => PS => PE (module M00093, complete in this genome):
Step 1: Phosphatidate => CDP-diacylglycerol. CTP + Phosphatidate <=> Diphosphate + CDP-diacylglycerol (R01799, EC 2.7.7.41). Catalysed by phosphatidate cytidylyltransferase: CKY39_04665, CKY39_16385, CKY39_28925.
Step 2: CDP-diacylglycerol => Phosphatidylserine. CDP-diacylglycerol + L-Serine <=> CMP + Phosphatidylserine (R01800, EC 2.7.8.8). Catalysed by CDP-diacylglycerol---serine O-phosphatidyltransferase: CKY39_14390, pssA (CKY39_19090).
Step 3: Phosphatidylserine => Phosphatidylethanolamine. Phosphatidylserine <=> Phosphatidylethanolamine + CO2 (R02055, EC 4.1.1.65). Catalysed by phosphatidylserine decarboxylase: psd (CKY39_11770).

Further reactions:
1,2-Diacyl-sn-glycerol => Phosphatidate. ATP + 1,2-Diacyl-sn-glycerol <=> ADP + Phosphatidate (R02240, EC 2.7.1.107). Catalysed by diacylglycerol kinase (ATP): CKY39_19130.
Phosphatidylcholine => Choline phosphate + 1,2-Diacyl-sn-glycerol. Phosphatidylcholine + H2O <=> 1,2-Diacyl-sn-glycerol + Choline phosphate (R01312, EC 3.1.4.3). Catalysed by phospholipase C: CKY39_05360, CKY39_05365, CKY39_14975.
Phosphatidylcholine => 1-Acyl-sn-glycero-3-phosphocholine. Phosphatidylcholine + H2O <=> 1-Acyl-sn-glycero-3-phosphocholine + Fatty acid (R01315, EC 3.1.1.4). Catalysed by phospholipase A1/A2: CKY39_03490.
Phosphatidylcholine => 2-Acyl-sn-glycero-3-phosphocholine. Phosphatidylcholine + H2O <=> 2-Acyl-sn-glycero-3-phosphocholine + Fatty acid (R01316, EC 3.1.1.32). Catalysed by phospholipase A1/A2: CKY39_03490.
sn-Glycero-3-phosphocholine => sn-Glycerol 3-phosphate + Choline. sn-Glycero-3-phosphocholine + H2O <=> Choline + sn-Glycerol 3-phosphate (R01030, EC 3.1.4.46). Catalysed by glycerophosphoryl diester phosphodiesterase: CKY39_01880, CKY39_07095, CKY39_18650, CKY39_24055.
sn-Glycerol 3-phosphate <=> Glycerone phosphate. sn-Glycerol 3-phosphate + NAD+ <=> Glycerone phosphate + NADH + H+ (R00842, EC 1.1.1.94). Catalysed by glycerol-3-phosphate dehydrogenase (NAD(P)+): CKY39_07295.
1-Acyl-sn-glycerol 3-phosphate => Phosphatidate. Phosphatidate + CoA <=> 1-Acyl-sn-glycerol 3-phosphate + Acyl-CoA (R02241, EC 2.3.1.51). Catalysed by 1-acyl-sn-glycerol-3-phosphate acyltransferase: CKY39_28235, CKY39_29440.
sn-Glycerol 3-phosphate <=> Glycerone phosphate. sn-Glycerol 3-phosphate + NADP+ <=> Glycerone phosphate + NADPH + H+ (R00844, EC 1.1.1.94). Catalysed by glycerol-3-phosphate dehydrogenase (NAD(P)+): CKY39_07295.
sn-Glycerol 3-phosphate <=> Glycerone phosphate. sn-Glycerol 3-phosphate + FAD <=> Glycerone phosphate + FADH2 (R00848, EC 1.1.5.3). Catalysed by glycerol-3-phosphate dehydrogenase: CKY39_02125, CKY39_13395.
sn-Glycerol 3-phosphate => 1-Acyl-sn-glycerol 3-phosphate. Acyl phosphate + sn-Glycerol 3-phosphate <=> 1-Acyl-sn-glycerol 3-phosphate + Orthophosphate (R12241, EC 2.3.1.275). Catalysed by acyl phosphate:glycerol-3-phosphate acyltransferase: CKY39_24690.
Phosphatidylserine => 2-Acyl-sn-glycero-3-phosphoserine. Phosphatidylserine + H2O <=> 2-Acyl-sn-glycero-3-phosphoserine + Fatty acid (R04034, EC 3.1.1.32). Catalysed by phospholipase A1/A2: CKY39_03490.
Phosphatidylethanolamine => Ethanolamine phosphate + 1,2-Diacyl-sn-glycerol. Phosphatidylethanolamine + H2O <=> 1,2-Diacyl-sn-glycerol + Ethanolamine phosphate (R02052, EC 3.1.4.3). Catalysed by phospholipase C: CKY39_05360, CKY39_05365, CKY39_14975.
Ethanolamine <=> Acetaldehyde. Ethanolamine <=> Acetaldehyde + Ammonia (R00749, EC 4.3.1.7). Catalysed by ethanolamine ammonia-lyase large subunit: CKY39_14110; ethanolamine ammonia-lyase small subunit: CKY39_14105.
Phosphatidylethanolamine => 1-Acyl-sn-glycero-3-phosphoethanolamine. Phosphatidylethanolamine + H2O <=> 1-Acyl-sn-glycero-3-phosphoethanolamine + Fatty acid (R02053, EC 3.1.1.4). Catalysed by phospholipase A1/A2: CKY39_03490.
sn-Glycero-3-phosphoethanolamine => Ethanolamine + sn-Glycerol 3-phosphate. sn-Glycero-3-phosphoethanolamine + H2O <=> Ethanolamine + sn-Glycerol 3-phosphate (R01470, EC 3.1.4.46). Catalysed by glycerophosphoryl diester phosphodiesterase: CKY39_01880, CKY39_07095, CKY39_18650, CKY39_24055.
Phosphatidylethanolamine => 2-Acyl-sn-glycero-3-phosphoethanolamine. Phosphatidylethanolamine + H2O <=> 2-Acyl-sn-glycero-3-phosphoethanolamine + Fatty acid (R02054, EC 3.1.1.32). Catalysed by phospholipase A1/A2: CKY39_03490.
CDP-diacylglycerol => Phosphatidylglycerophosphate. CDP-diacylglycerol + sn-Glycerol 3-phosphate <=> CMP + Phosphatidylglycerophosphate (R01801, EC 2.7.8.5). Catalysed by CDP-diacylglycerol---glycerol-3-phosphate 3-phosphatidyltransferase: pgsA (CKY39_12100).
Phosphatidylglycerophosphate => Phosphatidylglycerol. Phosphatidylglycerophosphate + H2O <=> Phosphatidylglycerol + Orthophosphate (R02029, EC 3.1.3.27). Catalysed by phosphatidylglycerophosphatase A: CKY39_02800.
Phosphatidylglycerol => 1,2-Diacyl-sn-glycerol + 1,2-Diacyl-sn-glycerol. Phosphatidylglycerol + H2O <=> 1,2-Diacyl-sn-glycerol + sn-Glycerol 3-phosphate (R02027, EC 3.1.4.3). Catalysed by phospholipase C: CKY39_05360, CKY39_05365, CKY39_14975.
Phosphatidylglycerol => Cardiolipin. 2 Phosphatidylglycerol <=> Cardiolipin + Glycerol (R07390, EC 2.7.8.-). Catalysed by cardiolipin synthase A/B: CKY39_00050, CKY39_11880.
Phosphatidylglycerol => Cardiolipin. Phosphatidylglycerol + Phosphatidylethanolamine <=> Cardiolipin + Ethanolamine (R11062, EC 2.7.8.-). Catalysed by cardiolipin synthase C: CKY39_00845, CKY39_02695, CKY39_05680, CKY39_08885, CKY39_19245, CKY39_21160, CKY39_29560.

Modules complete in this genome:
Phosphatidylethanolamine (PE) biosynthesis, PA => PS => PE (M00093)
